UDP-alpha-D-glucuronate biosynthesis in Halomonas urmiana

Class: Nucleotide-sugar biosynthesis. Proteins placed by automatic annotation (unreviewed entries).

Sub-pathway: UDP-alpha-D-glucuronate from UDP-alpha-D-glucose
Step 1 of 1: UDP-glucose 6-dehydrogenase (EC 1.1.1.22). Genes: FEI13_16430 (A0A5R8MCM8), FEI13_12720 (A0A5R8MES9)
  UDP-alpha-D-glucose + 2 NAD(+) + H2O = UDP-alpha-D-glucuronate + 2 NADH + 3 H(+) [RHEA:23596]
